# schizophrenia pathway

Organism: Pan paniscus
Source: Rat Genome Database Pathway Ontology annotations
Evidence codes: ISO sequence orthology

Schizophrenia is a psychiatric diagnosis denoting a persistent, often chronic, mental illness variously affecting behavior, thinking, and emotion. The term schizophrenia comes from the Greek words schizo, (split or divide) and phrenos, (mind) and is best translated as 'shattered mind'.

Genes annotated directly (3):
- KCNN3 (potassium calcium-activated channel subfamily N member 3): ISO PMID:12007452
- MED15 (mediator complex subunit 15): ISO PMID:12497610
- UFD1 (ubiquitin recognition factor in ER associated degradation 1): ISO PMID:11496370

Identifier: PW:0000241
Parent terms: is a neuropsychiatric disease pathway
